# RNA processing > mRNA sequestration > mRNA-binding regulatory factor (UBP1)

Organism: Cardamine hirsuta
Source: MapMan bin assignment (PLAZA 5.0)

Genes assigned to this bin (3):
- CARHR017970
- CARHR044410
- CARHR088960

Identifier: 16.8.3
Parent bin: RNA processing > mRNA sequestration
